Pentose and glucuronate interconversion in Klebsiella indica

Class: Carbohydrate metabolism. Proteins placed by automatic annotation (unreviewed entries).

Member: tagaturonate reductase (EC 1.1.1.58). Genes: uxaB (FE839_21455, A0A5R9LCM2)
  D-altronate + NAD(+) = keto-D-tagaturonate + NADH + H(+) [RHEA:17813]
Member: mannonate dehydratase (EC 4.2.1.8). Genes: uxuA (FE839_06365, A0A5R9LLP2)
  D-mannonate = 2-dehydro-3-deoxy-D-gluconate + H2O [RHEA:20097]
Member: glucuronate isomerase (EC 5.3.1.12). Genes: uxaC (FE839_19655, A0A5R9LD61)
  aldehydo-D-galacturonate = keto-D-tagaturonate [RHEA:27702]
  D-glucuronate = D-fructuronate [RHEA:13049]
